Organism: Phaseolus vulgaris
Source: PlantRegMap
Method: promoter scan with the factor's binding motif, no further support

Genes with the motif in their promoter (358):
Phvul.001G003300, Phvul.001G003400, Phvul.001G009900, Phvul.001G013600, Phvul.001G015100, Phvul.001G015200, Phvul.001G017100, Phvul.001G026000, Phvul.001G036600, Phvul.001G041600, Phvul.001G050900, Phvul.001G060700, Phvul.001G068000, Phvul.001G071900, Phvul.001G072100, Phvul.001G079300, Phvul.001G093600, Phvul.001G115500, Phvul.001G123600, Phvul.001G148400, Phvul.001G153500, Phvul.001G156500, Phvul.001G164900, Phvul.001G169500, Phvul.001G172000,
Phvul.001G177200, Phvul.001G197000, Phvul.001G199800, Phvul.001G201700, Phvul.001G205500, Phvul.001G211100, Phvul.001G240400, Phvul.001G247200, Phvul.001G251700, Phvul.001G253100, Phvul.001G253700, Phvul.001G258200, Phvul.001G264100, Phvul.001G267000, Phvul.002G006500, Phvul.002G021000, Phvul.002G042500, Phvul.002G045900, Phvul.002G053200, Phvul.002G080200, Phvul.002G107900, Phvul.002G116400, Phvul.002G118800, Phvul.002G127100, Phvul.002G130700,
Phvul.002G133600, Phvul.002G144900, Phvul.002G146700, Phvul.002G151200, Phvul.002G164200, Phvul.002G166100, Phvul.002G168400, Phvul.002G169900, Phvul.002G170500, Phvul.002G186000, Phvul.002G195300, Phvul.002G198400, Phvul.002G201300, Phvul.002G205200, Phvul.002G210100, Phvul.002G223400, Phvul.002G228200, Phvul.002G244000, Phvul.002G269100, Phvul.002G281600, Phvul.002G288100, Phvul.002G294900, Phvul.002G296500, Phvul.002G297800, Phvul.002G306600,
Phvul.002G320900, Phvul.002G324700, Phvul.002G331000, Phvul.003G005900, Phvul.003G011700, Phvul.003G036200, Phvul.003G037500, Phvul.003G038600, Phvul.003G054000, Phvul.003G060500, Phvul.003G060600, Phvul.003G083400, Phvul.003G111400, Phvul.003G114100, Phvul.003G122500, Phvul.003G127800, Phvul.003G135000, Phvul.003G137300, Phvul.003G139200, Phvul.003G158700, Phvul.003G164600, Phvul.003G171200, Phvul.003G175300, Phvul.003G177700, Phvul.003G182400,
Phvul.003G184200, Phvul.003G190400, Phvul.003G192700, Phvul.003G205200, Phvul.003G211000, Phvul.003G213500, Phvul.003G218900, Phvul.003G219000, Phvul.003G235100, Phvul.003G249100, Phvul.003G249300, Phvul.003G253200, Phvul.003G256600, Phvul.003G285400, Phvul.003G291000, Phvul.003G295000, Phvul.003G296000, Phvul.004G009200, Phvul.004G026200, Phvul.004G039400, Phvul.004G041800, Phvul.004G042300, Phvul.004G077400, Phvul.004G081900, Phvul.004G101900,
Phvul.004G104500, Phvul.004G119200, Phvul.004G119300, Phvul.004G133500, Phvul.004G154800, Phvul.004G169000, Phvul.004G171000, Phvul.004G174900, Phvul.005G000400, Phvul.005G019500, Phvul.005G024700, Phvul.005G027400, Phvul.005G031400, Phvul.005G038300, Phvul.005G038400, Phvul.005G038500, Phvul.005G039600, Phvul.005G053800, Phvul.005G062600, Phvul.005G065700, Phvul.005G080300, Phvul.005G083500, Phvul.005G084400, Phvul.005G094400, Phvul.005G097700,
Phvul.005G098600, Phvul.005G117100, Phvul.005G120900, Phvul.005G127400, Phvul.005G128600, Phvul.005G135500, Phvul.005G143300, Phvul.005G148900, Phvul.005G156400, Phvul.005G160000, Phvul.005G160400, Phvul.005G163000, Phvul.005G163300, Phvul.005G165900, Phvul.005G166300, Phvul.005G172000, Phvul.005G180600, Phvul.005G185200, Phvul.006G001300, Phvul.006G015300, Phvul.006G016900, Phvul.006G019500, Phvul.006G020900, Phvul.006G030400, Phvul.006G050600,
Phvul.006G069100, Phvul.006G078500, Phvul.006G081300, Phvul.006G086200, Phvul.006G087300, Phvul.006G096100, Phvul.006G097600, Phvul.006G097900, Phvul.006G101100, Phvul.006G107800, Phvul.006G119500, Phvul.006G119600, Phvul.006G129800, Phvul.006G130000, Phvul.006G130600, Phvul.006G130800, Phvul.006G136300, Phvul.006G144400, Phvul.006G145500, Phvul.006G145600, Phvul.006G159100, Phvul.006G160900, Phvul.006G167000, Phvul.006G170300, Phvul.006G178400,
Phvul.006G185600, Phvul.006G188900, Phvul.006G190800, Phvul.006G192100, Phvul.006G202000, Phvul.006G205500, Phvul.007G000600, Phvul.007G018600, Phvul.007G023300, Phvul.007G039400, Phvul.007G039500, Phvul.007G065300, Phvul.007G092500, Phvul.007G092700, Phvul.007G105300, Phvul.007G111200, Phvul.007G118500, Phvul.007G118900, Phvul.007G121500, Phvul.007G126500, Phvul.007G138700, Phvul.007G159000, Phvul.007G159300, Phvul.007G170000, Phvul.007G181300,
Phvul.007G215900, Phvul.007G217100, Phvul.007G222100, Phvul.007G223400, Phvul.007G227100, Phvul.007G234400, Phvul.007G243500, Phvul.007G247500, Phvul.007G247600, Phvul.007G251800, Phvul.007G254400, Phvul.007G271700, Phvul.007G280200, Phvul.008G002200, Phvul.008G003500, Phvul.008G007200, Phvul.008G016500, Phvul.008G036400, Phvul.008G042900, Phvul.008G045200, Phvul.008G049300, Phvul.008G076700, Phvul.008G092400, Phvul.008G093200, Phvul.008G097200,
Phvul.008G110500, Phvul.008G126900, Phvul.008G127200, Phvul.008G129600, Phvul.008G143600, Phvul.008G156500, Phvul.008G167400, Phvul.008G167800, Phvul.008G175900, Phvul.008G184100, Phvul.008G191500, Phvul.008G192000, Phvul.008G194700, Phvul.008G231900, Phvul.008G232600, Phvul.008G239700, Phvul.008G253200, Phvul.008G254000, Phvul.008G257400, Phvul.008G283100, Phvul.008G286400, Phvul.008G291300, Phvul.009G001200, Phvul.009G002500, Phvul.009G002600,
Phvul.009G007500, Phvul.009G011000, Phvul.009G014800, Phvul.009G015200, Phvul.009G015400, Phvul.009G020700, Phvul.009G025700, Phvul.009G039000, Phvul.009G044000, Phvul.009G044100, Phvul.009G045300, Phvul.009G046500, Phvul.009G051100, Phvul.009G058000, Phvul.009G093000, Phvul.009G108100, Phvul.009G110200, Phvul.009G111100, Phvul.009G114600, Phvul.009G123900, Phvul.009G129700, Phvul.009G131500, Phvul.009G142900, Phvul.009G160500, Phvul.009G161200,
Phvul.009G167700, Phvul.009G173100, Phvul.009G183000, Phvul.009G213000, Phvul.009G218800, Phvul.009G221800, Phvul.009G228700, Phvul.009G234600, Phvul.009G240500, Phvul.009G247900, Phvul.009G251000, Phvul.009G251600, Phvul.009G257000, Phvul.010G007900, Phvul.010G011800, Phvul.010G019000, Phvul.010G033500, Phvul.010G038900, Phvul.010G039000, Phvul.010G042800, Phvul.010G044900, Phvul.010G049000, Phvul.010G049600, Phvul.010G056700, Phvul.010G058800,
Phvul.010G065200, Phvul.010G069000, Phvul.010G085700, Phvul.010G101100, Phvul.010G115700, Phvul.010G131400, Phvul.010G141400, Phvul.010G153500, Phvul.010G161700, Phvul.011G008400, Phvul.011G008700, Phvul.011G011000, Phvul.011G017400, Phvul.011G021600, Phvul.011G038200, Phvul.011G061800, Phvul.011G068100, Phvul.011G077800, Phvul.011G078900, Phvul.011G086700, Phvul.011G091700, Phvul.011G100800, Phvul.011G101600, Phvul.011G107000, Phvul.011G128600,
Phvul.011G135800, Phvul.011G160300, Phvul.011G181600, Phvul.011G182700, Phvul.011G182800, Phvul.011G194700, Phvul.L003600, Phvul.L009400

Regulon: Phvul.011G160400 targets
